Type IV secretion system in Paroceanicella profunda D4M1

Genome GCF_005887635.2 (Alphaproteobacteria); 13 of 18 orthologous groups present.

- VirB2, Type IV secretion/DNA transfer system pilin VirB2/TrbC (COG3838): FDP22_RS16120 (WP_138575236.1, 110 aa), FDP22_RS23470 (WP_009503803.1, 97 aa)
- VirB4, Type IV secretion system ATPase VirB4 (COG3451): FDP22_RS16110 (WP_138575232.1, 836 aa), FDP22_RS23480 (WP_138578391.1, 791 aa)
- VirB6, Type IV secretion/DNA transfer system core protein VirB6, VirB6//TrbL family (COG3704): FDP22_RS23525 (WP_056037075.1, 358 aa)
- VirB8, Type IV secretion/DNA transfer system core protein VirB8 (COG3736): FDP22_RS23495 (WP_138578393.1, 217 aa)
- VirB9, Type IV secretion/DNA transfer system protein VirB9/TraO/TrbG/CagX (COG3504): FDP22_RS16085 (WP_138575224.1, 336 aa), FDP22_RS23500 (WP_138578395.1, 231 aa)
- VirB10, Type IV secretion/DNA transfer system protein VirB10/TraF (COG2948): FDP22_RS16080 (WP_138575222.1, 373 aa), FDP22_RS23505 (WP_138578396.1, 459 aa)
- VirD2, Type IV secretion/DNA transfer system DNA endonuclease (relaxase) VirD2 (COG3843): FDP22_RS04285 (WP_138578569.1, 576 aa), FDP22_RS16155 (WP_138575250.1, 584 aa)
- VirD4, Type IV secretion/DNA transfer system ATPase VirD4/TraG/TraD (COG3505): FDP22_RS04290 (WP_138578571.1, 676 aa), FDP22_RS16150 (WP_138575248.1, 661 aa), FDP22_RS23540 (WP_138578436.1, 669 aa)
- VirJ, Type IV secretion/DNA transfer system protein VirJ (COG3946): FDP22_RS21995 (WP_138576811.1, 486 aa)
- TraF, Type IV secretion/DNA transfer system protease TraF (COG4959): FDP22_RS04270 (WP_138578563.1, 192 aa), FDP22_RS16170 (WP_138575256.1, 180 aa)
- TrbD, Type IV secretion/DNA transfer system protein TrbD, VirB3/TrbD family (COG5268): FDP22_RS16115 (WP_138575234.1, 93 aa)
- TrbF, Type IV secretion/DNA transfer system protein TrbF, VirB8/TrbF family (COG3701): FDP22_RS16090 (WP_118134799.1, 229 aa)
- TrbL, Type IV secretion/DNA transfer system protein TrbL, VirB6//TrbL family (COG3846): FDP22_RS16095 (WP_138575226.1, 450 aa)
Not found in this genome: VirB1 (COG6031), VirB3 (COG3702), VirB5 (COG6032), VirB7 (COG6033), VirB11 (COG0630)
